Biosynthesis of various other secondary metabolites - Aeromonas hydrophila MX16A
KEGG pathway aaj00997
Organism: Aeromonas hydrophila MX16A (Prokaryotes > Bacteria > other Gammaproteobacteria > Aeromonas)
The steps and any description are KEGG's general ones. This genome's genes are matched to them by orthology.
Class: Metabolism > Biosynthesis of other secondary metabolites

Paerucumarin biosynthesis, tyrosine => paerucumarin (module M01068, partly present)
(1) L-Tyrosine => (2S)-3-(4-Hydroxyphenyl)-2-isocyanopropanoate. L-Tyrosine + D-Ribulose 5-phosphate <=> (2S)-3-(4-Hydroxyphenyl)-2-isocyanopropanoate + Hydroxyacetone + Formaldehyde + Orthophosphate + H2O (R12150, EC 4.1.99.24). Catalysed by L-tyrosine isonitrile synthase: BOQ57_16805.
(2) (2S)-3-(4-Hydroxyphenyl)-2-isocyanopropanoate => (2E)-3-(4-Hydroxyphenyl)-2-isocyanoprop-2-enoate. (2S)-3-(4-Hydroxyphenyl)-2-isocyanopropanoate + 2-Oxoglutarate + Oxygen <=> (2E)-3-(4-Hydroxyphenyl)-2-isocyanoprop-2-enoate + Succinate + CO2 + H2O (R12081, EC 1.14.20.9). Catalysed by L-tyrosine isonitrile desaturase/decarboxylase: BOQ57_16800.
(3) (2E)-3-(4-Hydroxyphenyl)-2-isocyanoprop-2-enoate => Paerucumarin. Reaction R12884. No gene is listed for this step.
